Metabolic network rhea_METKA of Methanopyrus kandleri (strain AV19 / DSM 6324 / JCM 9639 / NBRC 100938): one group of reactions.

- ornithine carbamoyltransferase: carbamoyl phosphate + L-ornithine <=> H(+) + L-citrulline + phosphate [generic compartment 1]. Genes: argF
- glycine hydroxymethyltransferase: 5,10-methylenetetrahydromethanopterin + glycine + H2O <=> 5,6,7,8-tetrahydromethanopterin + L-serine [generic compartment 1]. Genes: glyA
- protein-L-isoaspartate(D-aspartate) O-methyltransferase: [protein]-L-isoaspartate alpha-methyl ester + S-adenosyl-L-homocysteine <=> [protein]-L-isoaspartate + S-adenosyl-L-methionine [generic compartment 1]. Genes: MK_RS01475
- methylated-DNA--[protein]-cysteine S-methyltransferase: L-cysteinyl-[protein] + a 6-O-methyl-2'-deoxyguanosine in DNA <=> S-methyl-L-cysteinyl-[protein] + a 2'-deoxyguanosine in DNA [generic compartment 1]. Genes: MK_RS00700
- diphthine synthase: diphthine-[translation elongation factor 2] + 3 S-adenosyl-L-homocysteine <=> 2-[(3S)-amino-3-carboxypropyl]-L-histidyl-[translation elongation factor 2] + 3 S-adenosyl-L-methionine [generic compartment 1]. Genes: dph5
- tRNA (cytidine(56)-2'-O)-methyltransferase: 2'-O-methylcytidine(56) in tRNA + S-adenosyl-L-homocysteine <=> cytidine(56) in tRNA + S-adenosyl-L-methionine [generic compartment 1]. Genes: MK_RS04270
- tRNA (guanine(26)-N(2))-dimethyltransferase: guanosine(26) in tRNA + 2 S-adenosyl-L-methionine <=> N(2)-dimethylguanosine(26) in tRNA + 2 S-adenosyl-L-homocysteine [generic compartment 1]. Genes: MK_RS00820
- 5-methyltetrahydrosarcinapterin:corrinoid/iron-sulfur protein Co-methyltransferase: Co(I)-[corrinoid Fe-S protein] + 5-methyltetrahydrosarcinapterin <=> methyl-Co(III)-[corrinoid Fe-S protein] + 5,6,7,8-tetrahydrosarcinapterin [generic compartment 1]. Genes: acsC
- methylated-DNA--[protein]-cysteine S-methyltransferase: L-cysteinyl-[protein] + a 4-O-methyl-thymidine in DNA <=> S-methyl-L-cysteinyl-[protein] + a thymidine in DNA [generic compartment 1]. Genes: MK_RS00700
- tRNA (pseudouridine(54)-N(1))-methyltransferase: N(1)-methylpseudouridine(54) in tRNA + S-adenosyl-L-homocysteine <=> pseudouridine(54) in tRNA + S-adenosyl-L-methionine [generic compartment 1]. Genes: trmY
- cobalt-precorrin-5B (C(1))-methyltransferase: S-adenosyl-L-homocysteine + Cobalt-precorrin 6 <=> S-adenosyl-L-methionine + Co-precorrin-5B [generic compartment 1]. Genes: cbiD
- aspartate carbamoyltransferase: L-aspartate + carbamoyl phosphate <=> N-carbamoyl-L-aspartate + H(+) + phosphate [generic compartment 1]. Genes: pyrB

Group: Transferases: transferring one-carbon groups (EC 2.1)
